Glyoxylate and dicarboxylate metabolism in Borrelia garinii (strain PBi)
Subsystem of Path2Models BMID000000140829, a genome-scale metabolic model of Borrelia garinii (strain PBi). It holds 11 reactions and 6 genes.
The model assigns no subsystems; reactions are grouped by the KEGG pathway of their KEGG reaction, so a group may be only a fragment of its pathway. Arrows are two-way because the pipeline did not curate directions.

reaction | equation | compartment | EC | gene rule | PMID
Acetyl-CoA:acetyl-CoA C-acetyltransferase | CoA + acetoacetyl-CoA(4-) <-> 2 acetyl-CoA(4-) | intracellular | 2.3.1.16, 2.3.1.9 | BG_RS00530 [BG0110] | -
acetyl-CoA:oxaloacetate C-acetyltransferase (thioester-hydrolysing) | H2O + acetyl-CoA(4-) + oxaloacetate <-> H(+) + CoA + citrate | intracellular | 2.3.3.1, 2.3.3.3, 4.1.3.7 | - | -
citrate hydro-lyase (cis-aconitate-forming) | H2O + cis-aconitate(3-) <-> citrate | intracellular | 4.2.1.3, 4.2.1.4 | - | -
2-Phosphoglycolate phosphohydrolase | H2O + 2-phosphonatoglycolate(3-) <-> glycolate + phosphate | intracellular | 3.1.3.18 | BG_RS03395 [BG0699] or MetaCyc_BG0699_MONOMER | -
hydrogen-peroxide:hydrogen-peroxide oxidoreductase | 2 H2O + dioxygen <-> 2 hydrogen peroxide | intracellular | 1.11.1.21, 1.11.1.6 | - | -
(3R)-3-Hydroxybutanoyl-CoA hydro-lyase | H2O + crotonoyl-CoA(4-) <-> (R)-3-hydroxybutanoyl-CoA(4-) | intracellular | 1.1.1.36, 4.2.1.55 | - | -
10-Formyltetrahydrofolate amidohydrolase | H2O + 10-formyltetrahydrofolate(2-) <-> H(+) + formate + (6S)-5,6,7,8-tetrahydrofolate | intracellular | 3.5.1.10 | - | -
5,10-Methylenetetrahydrofolate:glycine hydroxymethyltransferase | (6R)-5,10-methylenetetrahydrofolate + H2O + glycine <-> L-serine + (6S)-5,6,7,8-tetrahydrofolate | intracellular | 2.1.2.1 | glyA [BG0614] or MetaCyc_BG0614_MONOMER | -
L-Serine:glyoxylate aminotransferase | L-serine + glyoxylate <-> glycine + 3-hydroxypyruvate | intracellular | 2.6.1.45 | glyA [BG0614] | -
glycine synthase | glycine + (6S)-5,6,7,8-tetrahydrofolate + NAD(+) <-> NADH(2-) + CO(2) + NH4(+) + (6R)-5,10-methylenetetrahydrofolate | intracellular | 1.4.4.2, 1.8.1.4, 2.1.2.10 | - | -
(S)-malate:NAD+ oxidoreductase | H(+) + NADH(2-) + oxaloacetate <-> NAD(+) + (S)-malate | intracellular | 1.1.1.299, 1.1.1.37, 1.1.1.38 | MetaCyc_BG0088_MONOMER | -